1-deoxy-D-xylulose 5-phosphate biosynthesis in Micromonospora sediminicola

Class: Metabolic intermediate biosynthesis. Proteins placed by automatic annotation (unreviewed entries).

Sub-pathway: 1-deoxy-D-xylulose 5-phosphate from D-glyceraldehyde 3-phosphate and pyruvate
Step 1 of 1: 1-deoxy-D-xylulose-5-phosphate synthase (EC 2.2.1.7). Genes: dxs (GA0070622_5092, A0A1A9BFM8)
  D-glyceraldehyde 3-phosphate + pyruvate + H(+) = 1-deoxy-D-xylulose 5-phosphate + CO2 [RHEA:12605]
